Organism: Aquitalea aquatica. Proteins placed by automatic annotation (unreviewed entries).

Sub-pathway: IMP from 5-formamido-1-(5-phospho-D-ribosyl)imidazole-4-carboxamide
Step 1 of 1: IMP cyclohydrolase (EC 3.5.4.10); phosphoribosylaminoimidazolecarboxamide formyltransferase (EC 2.1.2.3). Genes: purH (H2Z84_03185, A0A838Y4D2)
  IMP + H2O = 5-formamido-1-(5-phospho-D-ribosyl)imidazole-4-carboxamide [RHEA:18445]
  (6R)-10-formyltetrahydrofolate + 5-amino-1-(5-phospho-beta-D-ribosyl)imidazole-4-carboxamide = 5-formamido-1-(5-phospho-D-ribosyl)imidazole-4-carboxamide + (6S)-5,6,7,8-tetrahydrofolate [RHEA:22192]

Sub-pathway: N(1)-(5-phospho-D-ribosyl)glycinamide from 5-phospho-alpha-D-ribose 1-diphosphate
Step 1 of 2: amidophosphoribosyltransferase (EC 2.4.2.14). Genes: purF (H2Z84_09440, A0A838Y7T1)
  5-phospho-beta-D-ribosylamine + L-glutamate + diphosphate = 5-phospho-alpha-D-ribose 1-diphosphate + L-glutamine + H2O [RHEA:14905]
Step 2 of 2: phosphoribosylamine--glycine ligase (EC 6.3.4.13). Genes: purD (H2Z84_03175, A0A838Y8P4)
  5-phospho-beta-D-ribosylamine + glycine + ATP = N(1)-(5-phospho-beta-D-ribosyl)glycinamide + ADP + phosphate + H(+) [RHEA:17453]

Sub-pathway: N(2)-formyl-N(1)-(5-phospho-D-ribosyl)glycinamide from N(1)-(5-phospho-D-ribosyl)glycinamide (10-formyl THF route)
Step 1 of 1: phosphoribosylglycinamide formyltransferase 1 (EC 2.1.2.2). Genes: purN (H2Z84_20630, A0A838YI67)
  N(1)-(5-phospho-beta-D-ribosyl)glycinamide + (6R)-10-formyltetrahydrofolate = N(2)-formyl-N(1)-(5-phospho-beta-D-ribosyl)glycinamide + (6S)-5,6,7,8-tetrahydrofolate + H(+) [RHEA:15053]

Sub-pathway: N(2)-formyl-N(1)-(5-phospho-D-ribosyl)glycinamide from N(1)-(5-phospho-D-ribosyl)glycinamide (formate route)
Step 1 of 1: phosphoribosylglycinamide formyltransferase 2 (EC 6.3.1.21). Genes: purT (H2Z84_07415, A0A838Y2V0)
  N(1)-(5-phospho-beta-D-ribosyl)glycinamide + formate + ATP = N(2)-formyl-N(1)-(5-phospho-beta-D-ribosyl)glycinamide + ADP + phosphate + H(+) [RHEA:24829]

Sub-pathway: 5-amino-1-(5-phospho-D-ribosyl)imidazole from N(2)-formyl-N(1)-(5-phospho-D-ribosyl)glycinamide
Step 1 of 2: phosphoribosylformylglycinamidine synthase (EC 6.3.5.3). Genes: purL (H2Z84_02680, A0A838Y437)
  N(2)-formyl-N(1)-(5-phospho-beta-D-ribosyl)glycinamide + L-glutamine + ATP + H2O = 2-formamido-N(1)-(5-O-phospho-beta-D-ribosyl)acetamidine + L-glutamate + ADP + phosphate + H(+) [RHEA:17129]
Step 2 of 2: phosphoribosylformylglycinamidine cyclo-ligase (EC 6.3.3.1). Genes: purM (H2Z84_20625, A0A838YJ68)
  2-formamido-N(1)-(5-O-phospho-beta-D-ribosyl)acetamidine + ATP = 5-amino-1-(5-phospho-beta-D-ribosyl)imidazole + ADP + phosphate + H(+) [RHEA:23032]

Sub-pathway: 5-amino-1-(5-phospho-D-ribosyl)imidazole-4-carboxylate from 5-amino-1-(5-phospho-D-ribosyl)imidazole (N5-CAIR route)
Step 1 of 2: 5-(carboxyamino)imidazole ribonucleotide synthase (EC 6.3.4.18). Genes: purK (H2Z84_15940, A0A838YGL6)
  5-amino-1-(5-phospho-beta-D-ribosyl)imidazole + hydrogencarbonate + ATP = 5-carboxyamino-1-(5-phospho-D-ribosyl)imidazole + ADP + phosphate + 2 H(+) [RHEA:19317]
Step 2 of 2: 5-(carboxyamino)imidazole ribonucleotide mutase (EC 5.4.99.18). Genes: purE (H2Z84_15935, A0A838Y3H4)
  5-carboxyamino-1-(5-phospho-D-ribosyl)imidazole + H(+) = 5-amino-1-(5-phospho-D-ribosyl)imidazole-4-carboxylate [RHEA:13193]

Sub-pathway: 5-amino-1-(5-phospho-D-ribosyl)imidazole-4-carboxamide from 5-amino-1-(5-phospho-D-ribosyl)imidazole-4-carboxylate
Step 1 of 2: phosphoribosylaminoimidazolesuccinocarboxamide synthase (EC 6.3.2.6). Genes: purC (H2Z84_15945, A0A838YFM9)
  5-amino-1-(5-phospho-D-ribosyl)imidazole-4-carboxylate + L-aspartate + ATP = (2S)-2-[5-amino-1-(5-phospho-beta-D-ribosyl)imidazole-4-carboxamido]succinate + ADP + phosphate + 2 H(+) [RHEA:22628]
Step 2 of 2: adenylosuccinate lyase (EC 4.3.2.2). Genes: purB (H2Z84_00635, A0A838XUT0)
  N(6)-(1,2-dicarboxyethyl)-AMP = fumarate + AMP [RHEA:16853]
  (2S)-2-[5-amino-1-(5-phospho-beta-D-ribosyl)imidazole-4-carboxamido]succinate = 5-amino-1-(5-phospho-beta-D-ribosyl)imidazole-4-carboxamide + fumarate [RHEA:23920]

Sub-pathway: formate from 10-formyl-5,6,7,8-tetrahydrofolate
Step 1 of 1: formyltetrahydrofolate deformylase (EC 3.5.1.10). Genes: purU (H2Z84_14770, A0A838Y2H3), purU (H2Z84_17275, A0A838Y8E2)
  (6R)-10-formyltetrahydrofolate + H2O = (6S)-5,6,7,8-tetrahydrofolate + formate + H(+) [RHEA:19833]

Pathway: IMP biosynthesis via de novo pathway (purine metabolism) in Aquitalea aquatica.
